# Biotin metabolism - Oleispira antarctica
KEGG pathway oai00780
Organism: Oleispira antarctica (Prokaryotes > Bacteria > other Gammaproteobacteria > Oleispira)
The steps and any description are KEGG's general ones. This genome's genes are matched to them by orthology.
Class: Metabolism > Metabolism of cofactors and vitamins

Biotin (vitamin H or vitamin B7) is the essential cofactor of biotin-dependent carboxylases, such as pyruvate carboxylase and acetyl-CoA carboxylase. Mammals cannot synthesize biotin, while in bacteria, fungi, and plants it is synthesized from pimelate thioester through different pathways. In E. coli and many organisms, pimelate thioester is derived from malonyl-ACP. The pathway starts with the methylation to malonyl-ACP methyl ester, followed by the fatty acid chain elongation cycle to form pimeloyl-ACP methyl ester, which is then demethylated to form pimeloyl-ACP. Pimeloyl-ACP is converted to biotin through the final four steps in the biotin bicyclic ring assembly, which are conserved among biotin-producing organisms. In B. subtilis, biotin is derived from pimeloyl-ACP formed by oxidative cleavage of long-chain acyl-ACPs. Some bacteria synthesize biotin from pimeloyl-CoA derived from pimelate. Biotin is covalently attached to biotin-dependent carboxylase by biotin protein ligase, also known as holocarboxylase synthase in mammals, to form an active holocarboxylase. After degradation of the biotinylated carboxylase into biocytin, it is further degraded by biotinidase to release free biotin, which is recycled in holocarboxylase synthesis. Biotin is catabolized by beta-oxidation of the valeric acid side chain or oxidation of sulfur in the heterocyclic ring.

Pimeloyl-ACP biosynthesis, BioC-BioH pathway, malonyl-ACP => pimeloyl-ACP (module M00572, complete in this genome):
(1) Malonyl-[acyl-carrier protein] => Malonyl-[acp] methyl ester. S-Adenosyl-L-methionine + Malonyl-[acyl-carrier protein] <=> S-Adenosyl-L-homocysteine + Malonyl-[acp] methyl ester (R09543, EC 2.1.1.197). Catalysed by malonyl-CoA O-methyltransferase: bioC (OLEAN_C12920).
(2) Malonyl-[acp] methyl ester => 3-Ketoglutaryl-[acp] methyl ester. Malonyl-[acp] methyl ester + Malonyl-[acyl-carrier protein] <=> 3-Ketoglutaryl-[acp] methyl ester + CO2 + Acyl-carrier protein (R10115, EC 2.3.1.179, 2.3.1.41). Catalysed by 3-oxoacyl-[acyl-carrier-protein] synthase I: fabB (OLEAN_C16640), OLEAN_C26130; 3-oxoacyl-[acyl-carrier-protein] synthase II: fabF (OLEAN_C20000).
(3) 3-Ketoglutaryl-[acp] methyl ester => 3-Hydroxyglutaryl-[acp] methyl ester. 3-Ketoglutaryl-[acp] methyl ester + NADPH + H+ <=> 3-Hydroxyglutaryl-[acp] methyl ester + NADP+ (R10116, EC 1.1.1.100). Catalysed by 3-oxoacyl-[acyl-carrier protein] reductase: fabG (OLEAN_C20020), OLEAN_C27260, OLEAN_C29640.
(4) 3-Hydroxyglutaryl-[acp] methyl ester => Enoylglutaryl-[acp] methyl ester. 3-Hydroxyglutaryl-[acp] methyl ester <=> Enoylglutaryl-[acp] methyl ester + H2O (R10117, EC 4.2.1.59). Catalysed by 3-hydroxyacyl-[acyl-carrier-protein] dehydratase: fabZ (OLEAN_C10270).
(5) Enoylglutaryl-[acp] methyl ester => Glutaryl-[acp] methyl ester. Enoylglutaryl-[acp] methyl ester + NADPH + H+ <=> Glutaryl-[acp] methyl ester + NADP+ (R10118, EC 1.3.1.10). Catalysed by enoyl-[acyl-carrier protein] reductase I: OLEAN_C15520, fabI (OLEAN_C20470).
(6) Glutaryl-[acp] methyl ester => 3-Ketopimeloyl-[acp] methyl ester. Glutaryl-[acp] methyl ester + Malonyl-[acyl-carrier protein] <=> 3-Ketopimeloyl-[acp] methyl ester + CO2 + Acyl-carrier protein (R10119, EC 2.3.1.179, 2.3.1.41). Catalysed by 3-oxoacyl-[acyl-carrier-protein] synthase I: fabB, OLEAN_C26130; 3-oxoacyl-[acyl-carrier-protein] synthase II: fabF.
(7) 3-Ketopimeloyl-[acp] methyl ester => 3-Hydroxypimeloyl-[acp] methyl ester. 3-Ketopimeloyl-[acp] methyl ester + NADPH + H+ <=> 3-Hydroxypimeloyl-[acp] methyl ester + NADP+ (R10120, EC 1.1.1.100). Catalysed by 3-oxoacyl-[acyl-carrier protein] reductase: fabG, OLEAN_C27260, OLEAN_C29640.
(8) 3-Hydroxypimeloyl-[acp] methyl ester => Enoylpimeloyl-[acp] methyl ester. 3-Hydroxypimeloyl-[acp] methyl ester <=> Enoylpimeloyl-[acp] methyl ester + H2O (R10121, EC 4.2.1.59). Catalysed by 3-hydroxyacyl-[acyl-carrier-protein] dehydratase: fabZ.
(9) Enoylpimeloyl-[acp] methyl ester => Pimeloyl-[acyl-carrier protein] methyl ester. Enoylpimeloyl-[acp] methyl ester + NADPH + H+ <=> Pimeloyl-[acyl-carrier protein] methyl ester + NADP+ (R10122, EC 1.3.1.10). Catalysed by enoyl-[acyl-carrier protein] reductase I: OLEAN_C15520, fabI.
(10) Pimeloyl-[acyl-carrier protein] methyl ester => Pimeloyl-[acyl-carrier protein]. Pimeloyl-[acyl-carrier protein] methyl ester + H2O <=> Pimeloyl-[acyl-carrier protein] + Methanol (R09725, EC 3.1.1.85). Catalysed by pimeloyl-[acyl-carrier protein] methyl ester esterase: bioH (OLEAN_C12930).

Biotin biosynthesis, pimeloyl-ACP/CoA => biotin (module M00123, complete in this genome):
(1) Pimeloyl-[acyl-carrier protein] => 8-Amino-7-oxononanoate. Pimeloyl-[acyl-carrier protein] + L-Alanine <=> 8-Amino-7-oxononanoate + Acyl-carrier protein + CO2 (R10124, EC 2.3.1.47). Catalysed by 8-amino-7-oxononanoate synthase: bioF (OLEAN_C12940).
(2) New starting compound: Pimeloyl-CoA => 8-Amino-7-oxononanoate. Pimeloyl-CoA + L-Alanine <=> 8-Amino-7-oxononanoate + CoA + CO2 (R03210, EC 2.3.1.47). Catalysed by 8-amino-7-oxononanoate synthase: bioF.
(3) 8-Amino-7-oxononanoate => 7,8-Diaminononanoate. S-Adenosyl-L-methionine + 8-Amino-7-oxononanoate <=> S-Adenosyl-4-methylthio-2-oxobutanoate + 7,8-Diaminononanoate (R03231, EC 2.6.1.62). Catalysed by adenosylmethionine---8-amino-7-oxononanoate aminotransferase: bioA (OLEAN_C12950).
(4) 7,8-Diaminononanoate => Dethiobiotin. ATP + 7,8-Diaminononanoate + CO2 <=> ADP + Orthophosphate + Dethiobiotin (R03182, EC 6.3.3.3). Catalysed by dethiobiotin synthetase: bioD (OLEAN_C12910).
(5) Dethiobiotin => Biotin. Dethiobiotin + Sulfur donor + 2 S-Adenosyl-L-methionine + 2 e- + 2 H+ <=> Biotin + 2 L-Methionine + 2 5'-Deoxyadenosine (R01078, EC 2.8.1.6). Catalysed by biotin synthase: bioB (OLEAN_C03870).

Further reactions:
  8-Amino-7-(carboxyamino)nonanoate => Dethiobiotin. 8-Amino-7-(carboxyamino)nonanoate + ATP <=> Dethiobiotin + ADP + Orthophosphate (R12934, EC 6.3.3.3). Catalysed by dethiobiotin synthetase: bioD.
  Biotin => Biotinyl-5'-AMP. ATP + Biotin <=> Diphosphate + Biotinyl-5'-AMP (R01074, EC 6.3.4.15). Catalysed by BirA family transcriptional regulator, biotin operon repressor / biotin---[acetyl-CoA-carboxylase] ligase: birA (OLEAN_C02260).
  Biotinyl-5'-AMP => Holo-[carboxylase]. Biotinyl-5'-AMP + Apo-[carboxylase] <=> AMP + Holo-[carboxylase] (R05145, EC 6.3.4.15). Catalysed by BirA family transcriptional regulator, biotin operon repressor / biotin---[acetyl-CoA-carboxylase] ligase: birA.

Modules complete in this genome:
  Biotin biosynthesis, pimeloyl-ACP/CoA => biotin (M00123)
  Pimeloyl-ACP biosynthesis, BioC-BioH pathway, malonyl-ACP => pimeloyl-ACP (M00572)
